Fatty Acid Degradation in Aquincola tertiaricarbonis MIMtkpLc11
Subsystem of EMBL GEMs Aquincola tertiaricarbonis MIMtkpLc11, a genome-scale metabolic model of Aquincola tertiaricarbonis MIMtkpLc11. It holds 3 reactions and 6 genes.
The model file names no subsystems; reactions are grouped by the subsystem or pathway that their identifiers have in BiGG, VMH, KEGG or MetaCyc, so a group may be only a fragment of its pathway.

1. Acyl-CoA dehydrogenase (butanoyl-CoA), EC 1.3.99.2
   Crotonoyl-CoA + H+ + NADH => Butanoyl-CoA + NAD+  (cytosol)
   Genes: WP_046110883.1 or WP_046112481.1 or WP_046113966.1 or WP_083440653.1

2. Acyl-CoA dehydrogenase (hexanoyl-CoA), EC 1.3.1.44
   H+ + Trans-Hex-2-enoyl-CoA + NADH => Hexanoyl-CoA (n-C6:0CoA) + NAD+  (cytosol)
   Genes: WP_046110883.1 or WP_046112481.1 or WP_046113966.1

3. Fatty acid  CoA ligase  tetradecanoate
   ATP + CoA + Tetradecanoate (n-C14:0) => AMP + Diphosphate + Tetradecanoyl-CoA (n-C14:0CoA)  (cytosol)
   Genes: WP_046113752.1 or WP_046116234.1

Genes: WP_046110883.1, WP_046112481.1, WP_046113966.1, WP_083440653.1, WP_046113752.1, WP_046116234.1